PlantSEED subsystem: Acetyl-CoA carboxylase complexes

Organism: Glycine max. PlantSEED functional roles with their genes and reactions; genes were assigned by protein similarity to curated Arabidopsis enzymes.

Acetyl-coenzyme A carboxyl transferase alpha chain (EC 6.4.1.2)
  genes: Glyma.18G196000.1, Glyma.18G195900.1, Glyma.18G195700.1
  ATP + Acetyl-CoA + H2CO3 <=> ADP + Phosphate + H+ + Malonyl-CoA
Acetyl-coenzyme A carboxyl transferase beta chain (EC 6.4.1.2)
  genes: Glyma.15G248500.1
  ATP + Acetyl-CoA + H2CO3 <=> ADP + Phosphate + H+ + Malonyl-CoA
Acetyl-coenzyme A carboxyl transferase domain of homomeric ACCase (EC 6.4.1.2)
  genes: Glyma.10G109600.1, Glyma.07G137400.1, Glyma.04G104900.1, Glyma.06G105900.1
  ATP + Acetyl-CoA + H2CO3 <=> ADP + Phosphate + H+ + Malonyl-CoA
Biotin carboxyl carrier domain of homomeric Acetyl-CoA carboxylase
  genes: Glyma.10G109600.1, Glyma.07G137400.1, Glyma.04G104900.1, Glyma.06G105900.1
  ATP + Acetyl-CoA + H2CO3 <=> ADP + Phosphate + H+ + Malonyl-CoA
Biotin carboxyl carrier protein of acetyl-CoA carboxylase
  genes: Glyma.19G028800.1, Glyma.13G057400.1, Glyma.18G265300.1, Glyma.09G248900.1, Glyma.18G243500.1
  ATP + Acetyl-CoA + H2CO3 <=> ADP + Phosphate + H+ + Malonyl-CoA
Biotin carboxylase domain of homomeric ACCase (EC 6.3.4.14)
  genes: Glyma.10G109600.1, Glyma.07G137400.1, Glyma.04G104900.1, Glyma.06G105900.1
  ATP + Acetyl-CoA + H2CO3 <=> ADP + Phosphate + H+ + Malonyl-CoA
Biotin carboxylase of acetyl-CoA carboxylase (EC 6.3.4.14)
  genes: Glyma.05G221100.1, Glyma.08G027600.1
  ATP + Acetyl-CoA + H2CO3 <=> ADP + Phosphate + H+ + Malonyl-CoA
Biotin--protein ligase (EC 6.3.4.9)(EC 6.3.4.10)(EC 6.3.4.11)(EC 6.3.4.15)
  genes: Glyma.06G109600.1
  ATP + BIOT + BCCP-monomers <=> PPi + AMP + BCCP-biotin-monomers

Class: Fatty acids

MetaCyc pathways covered: biotin-carboxyl carrier protein assembly